L-tryptophan degradation via kynurenine pathway in Glutamicibacter soli

Class: Amino-acid degradation. Proteins placed by automatic annotation (unreviewed entries).

Sub-pathway: L-kynurenine from L-tryptophan
Step 1 of 2: tryptophan 2,3-dioxygenase (EC 1.13.11.11). Genes: kynA (C1H84_06170, A0A365YKT3)
  L-tryptophan + O2 = N-formyl-L-kynurenine [RHEA:24536]
